Pathway: Phenylalanine, tyrosine and tryptophan biosynthesis - Chitinophaga horti
KEGG pathway chor00400
Organism: Chitinophaga horti (Prokaryotes > Bacteria > Bacteroidota > Chitinophaga)
The steps and any description are KEGG's general ones. This genome's genes are matched to them by orthology.
Only part of this genome's gene assignments is listed here.
Class: Metabolism > Amino acid metabolism

Tryptophan biosynthesis, chorismate => tryptophan (module M00023, complete in this genome):
1) Chorismate => Anthranilate. Chorismate + Ammonia <=> Anthranilate + Pyruvate + H2O (R00985, EC 4.1.3.27). Catalysed by anthranilate synthase component I: MKQ68_01845; anthranilate synthase component II: MKQ68_01850. Alternatively: Chorismate + L-Glutamine <=> Anthranilate + Pyruvate + L-Glutamate (R00986, EC 4.1.3.27). Catalysed by anthranilate synthase component I: MKQ68_01845; anthranilate synthase component II: MKQ68_01850.
2) Anthranilate <=> N-(5-Phospho-D-ribosyl)anthranilate. N-(5-Phospho-D-ribosyl)anthranilate + Diphosphate <=> Anthranilate + 5-Phospho-alpha-D-ribose 1-diphosphate (R01073, EC 2.4.2.18). Catalysed by anthranilate phosphoribosyltransferase: trpD (MKQ68_01855).
3) N-(5-Phospho-D-ribosyl)anthranilate <=> 1-(2-Carboxyphenylamino)-1-deoxy-D-ribulose 5-phosphate (R03509, EC 5.3.1.24). Catalysed by phosphoribosylanthranilate isomerase: MKQ68_01865.
4) 1-(2-Carboxyphenylamino)-1-deoxy-D-ribulose 5-phosphate <=> Indoleglycerol phosphate. 1-(2-Carboxyphenylamino)-1-deoxy-D-ribulose 5-phosphate <=> Indoleglycerol phosphate + CO2 + H2O (R03508, EC 4.1.1.48). Catalysed by indole-3-glycerol phosphate synthase: trpC (MKQ68_01860).
5) Indoleglycerol phosphate <=> L-Tryptophan. L-Serine + Indoleglycerol phosphate <=> L-Tryptophan + D-Glyceraldehyde 3-phosphate + H2O (R02722, EC 4.2.1.20). Catalysed by tryptophan synthase alpha chain: trpA (MKQ68_01875); tryptophan synthase beta chain: trpB (MKQ68_01870).

Shikimate pathway, phosphoenolpyruvate + erythrose-4P => chorismate (module M00022, partly present):
1) Phosphoenolpyruvate + D-Erythrose 4-phosphate => 2-Dehydro-3-deoxy-D-arabino-heptonate 7-phosphate. Reaction R01826.
2) 2-Dehydro-3-deoxy-D-arabino-heptonate 7-phosphate => 3-Dehydroquinate. 2-Dehydro-3-deoxy-D-arabino-heptonate 7-phosphate <=> 3-Dehydroquinate + Orthophosphate (R03083, EC 4.2.3.4). Catalysed by 3-dehydroquinate synthase: aroB (MKQ68_02410), MKQ68_18485.
3) 3-Dehydroquinate <=> 3-Dehydroshikimate. 3-Dehydroquinate <=> 3-Dehydroshikimate + H2O (R03084, EC 4.2.1.10). Catalysed by 3-dehydroquinate dehydratase II: aroQ (MKQ68_14495).
4) 3-Dehydroshikimate <=> Shikimate. Reaction R02413.
5) Shikimate => Shikimate 3-phosphate. ATP + Shikimate <=> ADP + Shikimate 3-phosphate (R02412, EC 2.7.1.71). Catalysed by shikimate kinase: MKQ68_03830.
6) Shikimate 3-phosphate <=> 5-O-(1-Carboxyvinyl)-3-phosphoshikimate. Phosphoenolpyruvate + Shikimate 3-phosphate <=> Orthophosphate + 5-O-(1-Carboxyvinyl)-3-phosphoshikimate (R03460, EC 2.5.1.19). Catalysed by 3-phosphoshikimate 1-carboxyvinyltransferase: aroA (MKQ68_02415).
7) 5-O-(1-Carboxyvinyl)-3-phosphoshikimate => Chorismate. 5-O-(1-Carboxyvinyl)-3-phosphoshikimate <=> Chorismate + Orthophosphate (R01714, EC 4.2.3.5). Catalysed by chorismate synthase: MKQ68_02420.

Phenylalanine biosynthesis, chorismate => phenylpyruvate => phenylalanine (module M00024, partly present):
1) Chorismate <=> Prephenate (R01715, EC 5.4.99.5). Catalysed by chorismate mutase: MKQ68_02405.
2) Prephenate => Phenylpyruvate. Prephenate <=> Phenylpyruvate + H2O + CO2 (R01373, EC 4.2.1.51). Catalysed by prephenate dehydratase: MKQ68_02390.
3) Phenylpyruvate <=> L-Phenylalanine. L-Phenylalanine + 2-Oxoglutarate <=> Phenylpyruvate + L-Glutamate (R00694, EC 2.6.1.1, 2.6.1.9). Catalysed by aspartate aminotransferase: MKQ68_01175, MKQ68_03930, MKQ68_21985; histidinol-phosphate aminotransferase: hisC (MKQ68_01835), MKQ68_20170.

Tyrosine biosynthesis, chorismate => HPP => tyrosine (module M00025, partly present):
1) Chorismate <=> Prephenate. Reaction R01715 (MKQ68_02405), as in step 1 of module M00024.
2) Prephenate <=> 3-(4-Hydroxyphenyl)pyruvate. Prephenate + NAD+ <=> 3-(4-Hydroxyphenyl)pyruvate + CO2 + NADH + H+ (R01728, EC 1.3.1.12). Catalysed by prephenate dehydrogenase: MKQ68_02400.
3) 3-(4-Hydroxyphenyl)pyruvate <=> L-Tyrosine. L-Tyrosine + 2-Oxoglutarate <=> 3-(4-Hydroxyphenyl)pyruvate + L-Glutamate (R00734, EC 2.6.1.1, 2.6.1.9). Catalysed by aspartate aminotransferase: MKQ68_01175, MKQ68_03930, MKQ68_21985; histidinol-phosphate aminotransferase: hisC, MKQ68_20170.

Further reactions:
L-Arogenate => L-Phenylalanine. L-Arogenate <=> L-Phenylalanine + H2O + CO2 (R00691, EC 4.2.1.51). Catalysed by prephenate dehydratase: MKQ68_02390.
Indoleglycerol phosphate <=> Indole. Indoleglycerol phosphate <=> Indole + D-Glyceraldehyde 3-phosphate (R02340, EC 4.2.1.20). Catalysed by tryptophan synthase alpha chain: trpA; tryptophan synthase beta chain: trpB.
Indole => L-Tryptophan. L-Serine + Indole <=> L-Tryptophan + H2O (R00674, EC 4.2.1.20). Catalysed by tryptophan synthase alpha chain: trpA; tryptophan synthase beta chain: trpB.

Modules complete in this genome:
Tryptophan biosynthesis, chorismate => tryptophan (M00023)
